MapMan bin: Protein homeostasis > ubiquitin-proteasome system
Species: Asparagus officinalis
Database: MapMan bin assignment (PLAZA 5.0)
Identifier: 19.2
Parent bin: Protein homeostasis
Child terms with annotated genes: Protein homeostasis > ubiquitin-proteasome system > N-degron pathways (33); Protein homeostasis > ubiquitin-proteasome system > ubiquitin-fold protein conjugation (340); Protein homeostasis > ubiquitin-proteasome system > ubiquitin-fold protein deconjugation (62); Protein homeostasis > ubiquitin-proteasome system > membrane-associated protein degradation (43); Protein homeostasis > ubiquitin-proteasome system > 26S proteasome (48)

Protein homeostasis > ubiquitin-proteasome system > N-degron pathways (33):
- evm.TU.AsparagusV1_01.1425.V1.1
- evm.TU.AsparagusV1_08.997.V1.1
- evm.TU.AsparagusV1_05.2325.V1.1
- evm.TU.AsparagusV1_07.1873.V1.1
- evm.TU.AsparagusV1_05.3092.V1.1
- evm.TU.AsparagusV1_02.6.V1.1
- evm.TU.AsparagusV1_06.39.V1.1
- evm.TU.AsparagusV1_08.2950.V1.1
- evm.TU.AsparagusV1_02.1416.V1.1
- evm.TU.AsparagusV1_04.163.V1.1
- evm.TU.AsparagusV1_06.294.V1.1
- evm.TU.AsparagusV1_06.267.V1.1
- evm.TU.AsparagusV1_04.416.V1.1
- evm.TU.AsparagusV1_09.1599.V1.1
- evm.TU.AsparagusV1_08.556.V1.1
- evm.TU.AsparagusV1_Unassigned.826.V1.1
- evm.TU.AsparagusV1_07.78.V1.1
- evm.TU.AsparagusV1_05.170.V1.1
- evm.TU.AsparagusV1_07.194.V1.1
- evm.TU.AsparagusV1_06.319.V1.1
- evm.TU.AsparagusV1_01.2257.V1.1
- evm.TU.AsparagusV1_05.3253.V1.1
- evm.TU.AsparagusV1_10.1880.V1.1
- evm.TU.AsparagusV1_06.298.V1.1
- evm.TU.AsparagusV1_Unassigned.16.V1.1
- evm.TU.AsparagusV1_01.788.V1.1
- evm.TU.AsparagusV1_10.1909.V1.1
- evm.TU.AsparagusV1_07.1779.V1.1
- evm.TU.AsparagusV1_03.613.V1.1
- evm.TU.AsparagusV1_08.2715.V1.1
- evm.TU.AsparagusV1_07.3320.V1.1
- evm.TU.AsparagusV1_05.3144.V1.1
- evm.TU.AsparagusV1_04.162.V1.1

Protein homeostasis > ubiquitin-proteasome system > ubiquitin-fold protein conjugation (340):
evm.TU.AsparagusV1_01.1130.V1.1, evm.TU.AsparagusV1_01.1204.V1.1, evm.TU.AsparagusV1_01.1218.V1.1, evm.TU.AsparagusV1_01.1335.V1.1, evm.TU.AsparagusV1_01.134.V1.1, evm.TU.AsparagusV1_01.141.V1.1, evm.TU.AsparagusV1_01.1593.V1.1, evm.TU.AsparagusV1_01.1736.V1.1, evm.TU.AsparagusV1_01.178.V1.1, evm.TU.AsparagusV1_01.1802.V1.1, evm.TU.AsparagusV1_01.2010.V1.1, evm.TU.AsparagusV1_01.21.V1.1, evm.TU.AsparagusV1_01.2310.V1.1, evm.TU.AsparagusV1_01.2610.V1.1, evm.TU.AsparagusV1_01.2738.V1.1, evm.TU.AsparagusV1_01.2851.V1.1, evm.TU.AsparagusV1_01.288.V1.1, evm.TU.AsparagusV1_01.2924.V1.1, evm.TU.AsparagusV1_01.3160.V1.1, evm.TU.AsparagusV1_01.321.V1.1, evm.TU.AsparagusV1_01.325.V1.1, evm.TU.AsparagusV1_01.3251.V1.1, evm.TU.AsparagusV1_01.3400.V1.1, evm.TU.AsparagusV1_01.3468.V1.1, evm.TU.AsparagusV1_01.3513.V1.1,
evm.TU.AsparagusV1_01.3578.V1.1, evm.TU.AsparagusV1_01.3623.V1.1, evm.TU.AsparagusV1_01.432.V1.1, evm.TU.AsparagusV1_01.434.V1.1, evm.TU.AsparagusV1_01.478.V1.1, evm.TU.AsparagusV1_01.479.V1.1, evm.TU.AsparagusV1_01.502.V1.1, evm.TU.AsparagusV1_01.504.V1.1, evm.TU.AsparagusV1_01.634.V1.1, evm.TU.AsparagusV1_01.706.V1.1, evm.TU.AsparagusV1_01.836.V1.1, evm.TU.AsparagusV1_01.837.V1.1, evm.TU.AsparagusV1_01.867.V1.1, evm.TU.AsparagusV1_01.876.V1.1, evm.TU.AsparagusV1_01.914.V1.1, evm.TU.AsparagusV1_01.922.V1.1, evm.TU.AsparagusV1_02.1012.V1.1, evm.TU.AsparagusV1_02.1093.V1.1, evm.TU.AsparagusV1_02.1272.V1.1, evm.TU.AsparagusV1_02.1517.V1.1, evm.TU.AsparagusV1_02.158.V1.1, evm.TU.AsparagusV1_02.1820.V1.1, evm.TU.AsparagusV1_02.1867.V1.1, evm.TU.AsparagusV1_02.1908.V1.1, evm.TU.AsparagusV1_02.1965.V1.1,
evm.TU.AsparagusV1_02.1987.V1.1, evm.TU.AsparagusV1_02.2104.V1.1, evm.TU.AsparagusV1_02.2124.V1.1, evm.TU.AsparagusV1_02.2146.V1.1, evm.TU.AsparagusV1_02.230.V1.1, evm.TU.AsparagusV1_02.240.V1.1, evm.TU.AsparagusV1_02.241.V1.1, evm.TU.AsparagusV1_02.248.V1.1, evm.TU.AsparagusV1_02.264.V1.1, evm.TU.AsparagusV1_02.365.V1.1, evm.TU.AsparagusV1_02.421.V1.1, evm.TU.AsparagusV1_02.423.V1.1, evm.TU.AsparagusV1_02.442.V1.1, evm.TU.AsparagusV1_02.475.V1.1, evm.TU.AsparagusV1_02.484.V1.1, evm.TU.AsparagusV1_02.491.V1.1, evm.TU.AsparagusV1_02.495.V1.1, evm.TU.AsparagusV1_02.537.V1.1, evm.TU.AsparagusV1_02.590.V1.1, evm.TU.AsparagusV1_02.599.V1.1, evm.TU.AsparagusV1_02.887.V1.1, evm.TU.AsparagusV1_02.897.V1.1, evm.TU.AsparagusV1_03.1022.V1.1, evm.TU.AsparagusV1_03.1130.V1.1, evm.TU.AsparagusV1_03.1196.V1.1,
evm.TU.AsparagusV1_03.1248.V1.1, evm.TU.AsparagusV1_03.1287.V1.1, evm.TU.AsparagusV1_03.1307.V1.1, evm.TU.AsparagusV1_03.1357.V1.1, evm.TU.AsparagusV1_03.1359.V1.1, evm.TU.AsparagusV1_03.152.V1.1, evm.TU.AsparagusV1_03.1581.V1.1, evm.TU.AsparagusV1_03.1640.V1.1, evm.TU.AsparagusV1_03.1701.V1.1, evm.TU.AsparagusV1_03.1863.V1.1, evm.TU.AsparagusV1_03.1871.V1.1, evm.TU.AsparagusV1_03.1883.V1.1, evm.TU.AsparagusV1_03.2005.V1.1, evm.TU.AsparagusV1_03.2175.V1.1, evm.TU.AsparagusV1_03.2309.V1.1, evm.TU.AsparagusV1_03.2715.V1.1, evm.TU.AsparagusV1_03.2719.V1.1, evm.TU.AsparagusV1_03.2993.V1.1, evm.TU.AsparagusV1_03.3158.V1.1, evm.TU.AsparagusV1_03.333.V1.1, evm.TU.AsparagusV1_03.474.V1.1, evm.TU.AsparagusV1_03.62.V1.1, evm.TU.AsparagusV1_03.676.V1.1, evm.TU.AsparagusV1_03.795.V1.1, evm.TU.AsparagusV1_03.803.V1.1,
evm.TU.AsparagusV1_03.806.V1.1, evm.TU.AsparagusV1_03.810.V1.1, evm.TU.AsparagusV1_03.842.V1.1, evm.TU.AsparagusV1_03.86.V1.1, evm.TU.AsparagusV1_04.105.V1.1, evm.TU.AsparagusV1_04.1370.V1.1, evm.TU.AsparagusV1_04.1462.V1.1, evm.TU.AsparagusV1_04.1505.V1.1, evm.TU.AsparagusV1_04.1523.V1.1, evm.TU.AsparagusV1_04.1697.V1.1, evm.TU.AsparagusV1_04.1718.V1.1, evm.TU.AsparagusV1_04.1873.V1.1, evm.TU.AsparagusV1_04.1922.V1.1, evm.TU.AsparagusV1_04.1972.V1.1, evm.TU.AsparagusV1_04.2131.V1.1, evm.TU.AsparagusV1_04.2132.V1.1, evm.TU.AsparagusV1_04.2133.V1.1, evm.TU.AsparagusV1_04.2138.V1.1, evm.TU.AsparagusV1_04.2189.V1.1, evm.TU.AsparagusV1_04.2356.V1.1, evm.TU.AsparagusV1_04.2413.V1.1, evm.TU.AsparagusV1_04.246.V1.1, evm.TU.AsparagusV1_04.2529.V1.1, evm.TU.AsparagusV1_04.2594.V1.1, evm.TU.AsparagusV1_04.2687.V1.1,
evm.TU.AsparagusV1_04.2758.V1.1, evm.TU.AsparagusV1_04.2920.V1.1, evm.TU.AsparagusV1_04.3073.V1.1, evm.TU.AsparagusV1_04.31.V1.1, evm.TU.AsparagusV1_04.3108.V1.1, evm.TU.AsparagusV1_04.3293.V1.1, evm.TU.AsparagusV1_04.3449.V1.1, evm.TU.AsparagusV1_04.3469.V1.1, evm.TU.AsparagusV1_04.3528.V1.1, evm.TU.AsparagusV1_04.416.V1.1, evm.TU.AsparagusV1_04.43.V1.1, evm.TU.AsparagusV1_04.470.V1.1, evm.TU.AsparagusV1_04.586.V1.1, evm.TU.AsparagusV1_04.601.V1.1, evm.TU.AsparagusV1_04.643.V1.1, evm.TU.AsparagusV1_04.698.V1.1, evm.TU.AsparagusV1_04.710.V1.1, evm.TU.AsparagusV1_04.745.V1.1, evm.TU.AsparagusV1_04.746.V1.1, evm.TU.AsparagusV1_04.767.V1.1, evm.TU.AsparagusV1_04.83.V1.1, evm.TU.AsparagusV1_04.863.V1.1, evm.TU.AsparagusV1_04.926.V1.1, evm.TU.AsparagusV1_05.1090.V1.1, evm.TU.AsparagusV1_05.1109.V1.1,
evm.TU.AsparagusV1_05.1263.V1.1, evm.TU.AsparagusV1_05.1264.V1.1, evm.TU.AsparagusV1_05.1416.V1.1, evm.TU.AsparagusV1_05.150.V1.1, evm.TU.AsparagusV1_05.1693.V1.1, evm.TU.AsparagusV1_05.1697.V1.1, evm.TU.AsparagusV1_05.170.V1.1, evm.TU.AsparagusV1_05.1723.V1.1, evm.TU.AsparagusV1_05.1765.V1.1, evm.TU.AsparagusV1_05.1805.V1.1, evm.TU.AsparagusV1_05.1986.V1.1, evm.TU.AsparagusV1_05.2130.V1.1, evm.TU.AsparagusV1_05.2301.V1.1, evm.TU.AsparagusV1_05.2323.V1.1, evm.TU.AsparagusV1_05.2325.V1.1, evm.TU.AsparagusV1_05.2393.V1.1, evm.TU.AsparagusV1_05.2439.V1.1, evm.TU.AsparagusV1_05.2475.V1.1, evm.TU.AsparagusV1_05.2554.V1.1, evm.TU.AsparagusV1_05.2555.V1.1, evm.TU.AsparagusV1_05.2703.V1.1, evm.TU.AsparagusV1_05.2723.V1.1, evm.TU.AsparagusV1_05.2729.V1.1, evm.TU.AsparagusV1_05.2851.V1.1, evm.TU.AsparagusV1_05.2870.V1.1,
evm.TU.AsparagusV1_05.288.V1.1, evm.TU.AsparagusV1_05.294.V1.1, evm.TU.AsparagusV1_05.2961.V1.1, evm.TU.AsparagusV1_05.3074.V1.1, evm.TU.AsparagusV1_05.3139.V1.1, evm.TU.AsparagusV1_05.3170.V1.1, evm.TU.AsparagusV1_05.3189.V1.1, evm.TU.AsparagusV1_05.3229.V1.1, evm.TU.AsparagusV1_05.3265.V1.1, evm.TU.AsparagusV1_05.3315.V1.1, evm.TU.AsparagusV1_05.3441.V1.1, evm.TU.AsparagusV1_05.3528.V1.1, evm.TU.AsparagusV1_05.353.V1.1, evm.TU.AsparagusV1_05.3530.V1.1, evm.TU.AsparagusV1_05.427.V1.1, evm.TU.AsparagusV1_05.528.V1.1, evm.TU.AsparagusV1_05.57.V1.1, evm.TU.AsparagusV1_05.631.V1.1, evm.TU.AsparagusV1_05.650.V1.1, evm.TU.AsparagusV1_05.75.V1.1, evm.TU.AsparagusV1_05.882.V1.1, evm.TU.AsparagusV1_05.898.V1.1, evm.TU.AsparagusV1_05.956.V1.1, evm.TU.AsparagusV1_06.101.V1.1, evm.TU.AsparagusV1_06.1420.V1.1,
evm.TU.AsparagusV1_06.1599.V1.1, evm.TU.AsparagusV1_06.16.V1.1, evm.TU.AsparagusV1_06.302.V1.1, evm.TU.AsparagusV1_06.305.V1.1, evm.TU.AsparagusV1_06.315.V1.1, evm.TU.AsparagusV1_06.319.V1.1, evm.TU.AsparagusV1_06.447.V1.1, evm.TU.AsparagusV1_06.500.V1.1, evm.TU.AsparagusV1_06.624.V1.1, evm.TU.AsparagusV1_06.763.V1.1, evm.TU.AsparagusV1_06.782.V1.1, evm.TU.AsparagusV1_06.811.V1.1, evm.TU.AsparagusV1_06.956.V1.1, evm.TU.AsparagusV1_07.1008.V1.1, evm.TU.AsparagusV1_07.1231.V1.1, evm.TU.AsparagusV1_07.129.V1.1, evm.TU.AsparagusV1_07.1373.V1.1, evm.TU.AsparagusV1_07.1530.V1.1, evm.TU.AsparagusV1_07.1589.V1.1, evm.TU.AsparagusV1_07.1619.V1.1, evm.TU.AsparagusV1_07.1620.V1.1, evm.TU.AsparagusV1_07.1724.V1.1, evm.TU.AsparagusV1_07.1809.V1.1, evm.TU.AsparagusV1_07.1814.V1.1, evm.TU.AsparagusV1_07.1824.V1.1,
evm.TU.AsparagusV1_07.1873.V1.1, evm.TU.AsparagusV1_07.195.V1.1, evm.TU.AsparagusV1_07.2048.V1.1, evm.TU.AsparagusV1_07.2062.V1.1, evm.TU.AsparagusV1_07.2081.V1.1, evm.TU.AsparagusV1_07.2134.V1.1, evm.TU.AsparagusV1_07.2211.V1.1, evm.TU.AsparagusV1_07.231.V1.1, evm.TU.AsparagusV1_07.240.V1.1, evm.TU.AsparagusV1_07.243.V1.1, evm.TU.AsparagusV1_07.2445.V1.1, evm.TU.AsparagusV1_07.2659.V1.1, evm.TU.AsparagusV1_07.2664.V1.1, evm.TU.AsparagusV1_07.2670.V1.1, evm.TU.AsparagusV1_07.2886.V1.1, evm.TU.AsparagusV1_07.2967.V1.1, evm.TU.AsparagusV1_07.3014.V1.1, evm.TU.AsparagusV1_07.3018.V1.1, evm.TU.AsparagusV1_07.313.V1.1, evm.TU.AsparagusV1_07.3204.V1.1, evm.TU.AsparagusV1_07.3308.V1.1, evm.TU.AsparagusV1_07.3412.V1.1, evm.TU.AsparagusV1_07.3530.V1.1, evm.TU.AsparagusV1_07.3589.V1.1, evm.TU.AsparagusV1_07.377.V1.1,
evm.TU.AsparagusV1_07.383.V1.1, evm.TU.AsparagusV1_07.581.V1.1, evm.TU.AsparagusV1_07.696.V1.1, evm.TU.AsparagusV1_07.796.V1.1, evm.TU.AsparagusV1_07.837.V1.1, evm.TU.AsparagusV1_07.893.V1.1, evm.TU.AsparagusV1_08.117.V1.1, evm.TU.AsparagusV1_08.1281.V1.1, evm.TU.AsparagusV1_08.1324.V1.1, evm.TU.AsparagusV1_08.1405.V1.1, evm.TU.AsparagusV1_08.1408.V1.1, evm.TU.AsparagusV1_08.1456.V1.1, evm.TU.AsparagusV1_08.1498.V1.1, evm.TU.AsparagusV1_08.1510.V1.1, evm.TU.AsparagusV1_08.1576.V1.1, evm.TU.AsparagusV1_08.160.V1.1, evm.TU.AsparagusV1_08.1681.V1.1, evm.TU.AsparagusV1_08.1838.V1.1, evm.TU.AsparagusV1_08.2431.V1.1, evm.TU.AsparagusV1_08.2475.V1.1, evm.TU.AsparagusV1_08.2514.V1.1, evm.TU.AsparagusV1_08.2602.V1.1, evm.TU.AsparagusV1_08.2651.V1.1, evm.TU.AsparagusV1_08.3013.V1.1, evm.TU.AsparagusV1_08.3049.V1.1,
evm.TU.AsparagusV1_08.3075.V1.1, evm.TU.AsparagusV1_08.310.V1.1, evm.TU.AsparagusV1_08.3136.V1.1, evm.TU.AsparagusV1_08.3170.V1.1, evm.TU.AsparagusV1_08.3177.V1.1, evm.TU.AsparagusV1_08.3210.V1.1, evm.TU.AsparagusV1_08.3230.V1.1, evm.TU.AsparagusV1_08.3247.V1.1, evm.TU.AsparagusV1_08.3400.V1.1, evm.TU.AsparagusV1_08.3431.V1.1, evm.TU.AsparagusV1_08.3477.V1.1, evm.TU.AsparagusV1_08.3489.V1.1, evm.TU.AsparagusV1_08.3501.V1.1, evm.TU.AsparagusV1_08.401.V1.1, evm.TU.AsparagusV1_08.402.V1.1, evm.TU.AsparagusV1_08.421.V1.1, evm.TU.AsparagusV1_08.464.V1.1, evm.TU.AsparagusV1_08.61.V1.1, evm.TU.AsparagusV1_09.1049.V1.1, evm.TU.AsparagusV1_09.1425.V1.1, evm.TU.AsparagusV1_09.356.V1.1, evm.TU.AsparagusV1_09.491.V1.1, evm.TU.AsparagusV1_09.5.V1.1, evm.TU.AsparagusV1_09.513.V1.1, evm.TU.AsparagusV1_09.574.V1.1,
evm.TU.AsparagusV1_09.588.V1.1, evm.TU.AsparagusV1_09.644.V1.1, evm.TU.AsparagusV1_09.795.V1.1, evm.TU.AsparagusV1_09.9.V1.1, evm.TU.AsparagusV1_09.918.V1.1, evm.TU.AsparagusV1_09.957.V1.1, evm.TU.AsparagusV1_09.988.V1.1, evm.TU.AsparagusV1_10.108.V1.1, evm.TU.AsparagusV1_10.1084.V1.1, evm.TU.AsparagusV1_10.1090.V1.1, evm.TU.AsparagusV1_10.1155.V1.1, evm.TU.AsparagusV1_10.1187.V1.1, evm.TU.AsparagusV1_10.1193.V1.1, evm.TU.AsparagusV1_10.1208.V1.1, evm.TU.AsparagusV1_10.1385.V1.1, evm.TU.AsparagusV1_10.1531.V1.1, evm.TU.AsparagusV1_10.1594.V1.1, evm.TU.AsparagusV1_10.1821.V1.1, evm.TU.AsparagusV1_10.183.V1.1, evm.TU.AsparagusV1_10.200.V1.1, evm.TU.AsparagusV1_10.236.V1.1, evm.TU.AsparagusV1_10.297.V1.1, evm.TU.AsparagusV1_10.36.V1.1, evm.TU.AsparagusV1_10.361.V1.1, evm.TU.AsparagusV1_10.447.V1.1,
evm.TU.AsparagusV1_10.484.V1.1, evm.TU.AsparagusV1_10.485.V1.1, evm.TU.AsparagusV1_10.548.V1.1, evm.TU.AsparagusV1_10.82.V1.1, evm.TU.AsparagusV1_10.90.V1.1, evm.TU.AsparagusV1_Unassigned.1051.V1.1, evm.TU.AsparagusV1_Unassigned.1133.V1.1, evm.TU.AsparagusV1_Unassigned.226.V1.1, evm.TU.AsparagusV1_Unassigned.341.V1.1, evm.TU.AsparagusV1_Unassigned.343.V1.1, evm.TU.AsparagusV1_Unassigned.402.V1.1, evm.TU.AsparagusV1_Unassigned.444.V1.1, evm.TU.AsparagusV1_Unassigned.488.V1.1, evm.TU.AsparagusV1_Unassigned.626.V1.1, evm.TU.AsparagusV1_Unassigned.815.V1.1

Protein homeostasis > ubiquitin-proteasome system > ubiquitin-fold protein deconjugation (62):
- evm.TU.AsparagusV1_03.3130.V1.1
- evm.TU.AsparagusV1_02.920.V1.1
- evm.TU.AsparagusV1_07.48.V1.1
- evm.TU.AsparagusV1_06.1748.V1.1
- evm.TU.AsparagusV1_01.789.V1.1
- evm.TU.AsparagusV1_07.1883.V1.1
- evm.TU.AsparagusV1_05.939.V1.1
- evm.TU.AsparagusV1_07.1857.V1.1
- evm.TU.AsparagusV1_09.789.V1.1
- evm.TU.AsparagusV1_05.1147.V1.1
- evm.TU.AsparagusV1_10.135.V1.1
- evm.TU.AsparagusV1_09.791.V1.1
- evm.TU.AsparagusV1_07.1569.V1.1
- evm.TU.AsparagusV1_03.1813.V1.1
- evm.TU.AsparagusV1_10.522.V1.1
- evm.TU.AsparagusV1_05.3448.V1.1
- evm.TU.AsparagusV1_02.744.V1.1
- evm.TU.AsparagusV1_01.2791.V1.1
- evm.TU.AsparagusV1_04.3265.V1.1
- evm.TU.AsparagusV1_05.2904.V1.1
- evm.TU.AsparagusV1_05.1215.V1.1
- evm.TU.AsparagusV1_06.175.V1.1
- evm.TU.AsparagusV1_05.1674.V1.1
- evm.TU.AsparagusV1_10.923.V1.1
- evm.TU.AsparagusV1_09.274.V1.1
- evm.TU.AsparagusV1_05.3426.V1.1
- evm.TU.AsparagusV1_04.3089.V1.1
- evm.TU.AsparagusV1_03.441.V1.1
- evm.TU.AsparagusV1_02.1996.V1.1
- evm.TU.AsparagusV1_04.718.V1.1
- evm.TU.AsparagusV1_08.1859.V1.1
- evm.TU.AsparagusV1_06.1934.V1.1
- evm.TU.AsparagusV1_10.1103.V1.1
- evm.TU.AsparagusV1_07.2648.V1.1
- evm.TU.AsparagusV1_09.1547.V1.1
- evm.TU.AsparagusV1_08.1152.V1.1
- evm.TU.AsparagusV1_03.232.V1.1
- evm.TU.AsparagusV1_02.433.V1.1
- evm.TU.AsparagusV1_07.976.V1.1
- evm.TU.AsparagusV1_04.1937.V1.1
- evm.TU.AsparagusV1_02.397.V1.1
- evm.TU.AsparagusV1_04.1775.V1.1
- evm.TU.AsparagusV1_08.2796.V1.1
- evm.TU.AsparagusV1_08.3069.V1.1
- evm.TU.AsparagusV1_07.3390.V1.1
- evm.TU.AsparagusV1_02.396.V1.1
- evm.TU.AsparagusV1_02.2122.V1.1
- evm.TU.AsparagusV1_10.1334.V1.1
- evm.TU.AsparagusV1_06.102.V1.1
- evm.TU.AsparagusV1_04.3256.V1.1
- evm.TU.AsparagusV1_04.1584.V1.1
- evm.TU.AsparagusV1_03.1428.V1.1
- evm.TU.AsparagusV1_01.695.V1.1
- evm.TU.AsparagusV1_05.1652.V1.1
- evm.TU.AsparagusV1_01.2564.V1.1
- evm.TU.AsparagusV1_03.1900.V1.1
- evm.TU.AsparagusV1_04.3258.V1.1
- evm.TU.AsparagusV1_01.3391.V1.1
- evm.TU.AsparagusV1_07.1626.V1.1
- evm.TU.AsparagusV1_08.2172.V1.1
- evm.TU.AsparagusV1_02.713.V1.1
- evm.TU.AsparagusV1_Unassigned.825.V1.1

Protein homeostasis > ubiquitin-proteasome system > membrane-associated protein degradation (43):
- evm.TU.AsparagusV1_Unassigned.916.V1.1
- evm.TU.AsparagusV1_05.485.V1.1
- evm.TU.AsparagusV1_05.3540.V1.1
- evm.TU.AsparagusV1_02.965.V1.1
- evm.TU.AsparagusV1_08.3477.V1.1
- evm.TU.AsparagusV1_02.158.V1.1
- evm.TU.AsparagusV1_01.702.V1.1
- evm.TU.AsparagusV1_06.745.V1.1
- evm.TU.AsparagusV1_03.1089.V1.1
- evm.TU.AsparagusV1_06.192.V1.1
- evm.TU.AsparagusV1_05.2660.V1.1
- evm.TU.AsparagusV1_07.1387.V1.1
- evm.TU.AsparagusV1_07.1847.V1.1
- evm.TU.AsparagusV1_03.1506.V1.1
- evm.TU.AsparagusV1_01.1056.V1.1
- evm.TU.AsparagusV1_05.102.V1.1
- evm.TU.AsparagusV1_05.737.V1.1
- evm.TU.AsparagusV1_05.3179.V1.1
- evm.TU.AsparagusV1_07.3102.V1.1
- evm.TU.AsparagusV1_06.1856.V1.1
- evm.TU.AsparagusV1_10.1570.V1.1
- evm.TU.AsparagusV1_10.1147.V1.1
- evm.TU.AsparagusV1_08.2589.V1.1
- evm.TU.AsparagusV1_01.174.V1.1
- evm.TU.AsparagusV1_08.107.V1.1
- evm.TU.AsparagusV1_04.1584.V1.1
- evm.TU.AsparagusV1_08.1628.V1.1
- evm.TU.AsparagusV1_01.546.V1.1
- evm.TU.AsparagusV1_09.1082.V1.1
- evm.TU.AsparagusV1_05.3432.V1.1
- evm.TU.AsparagusV1_02.971.V1.1
- evm.TU.AsparagusV1_01.2141.V1.1
- evm.TU.AsparagusV1_08.3230.V1.1
- evm.TU.AsparagusV1_03.1505.V1.1
- evm.TU.AsparagusV1_08.1397.V1.1
- evm.TU.AsparagusV1_07.231.V1.1
- evm.TU.AsparagusV1_07.3580.V1.1
- evm.TU.AsparagusV1_05.3323.V1.1
- evm.TU.AsparagusV1_01.17.V1.1
- evm.TU.AsparagusV1_06.494.V1.1
- evm.TU.AsparagusV1_05.2574.V1.1
- evm.TU.AsparagusV1_03.2105.V1.1
- evm.TU.AsparagusV1_07.2371.V1.1

Protein homeostasis > ubiquitin-proteasome system > 26S proteasome (48):
evm.TU.AsparagusV1_01.1772.V1.1, evm.TU.AsparagusV1_01.1889.V1.1, evm.TU.AsparagusV1_01.372.V1.1, evm.TU.AsparagusV1_01.76.V1.1, evm.TU.AsparagusV1_02.29.V1.1, evm.TU.AsparagusV1_02.619.V1.1, evm.TU.AsparagusV1_03.1395.V1.1, evm.TU.AsparagusV1_03.3079.V1.1, evm.TU.AsparagusV1_03.3085.V1.1, evm.TU.AsparagusV1_03.322.V1.1, evm.TU.AsparagusV1_03.524.V1.1, evm.TU.AsparagusV1_03.59.V1.1, evm.TU.AsparagusV1_04.1226.V1.1, evm.TU.AsparagusV1_04.1919.V1.1, evm.TU.AsparagusV1_04.2146.V1.1, evm.TU.AsparagusV1_04.984.V1.1, evm.TU.AsparagusV1_05.2749.V1.1, evm.TU.AsparagusV1_05.276.V1.1, evm.TU.AsparagusV1_05.289.V1.1, evm.TU.AsparagusV1_05.3291.V1.1, evm.TU.AsparagusV1_05.3468.V1.1, evm.TU.AsparagusV1_05.506.V1.1, evm.TU.AsparagusV1_05.669.V1.1, evm.TU.AsparagusV1_06.393.V1.1, evm.TU.AsparagusV1_06.641.V1.1,
evm.TU.AsparagusV1_06.697.V1.1, evm.TU.AsparagusV1_07.108.V1.1, evm.TU.AsparagusV1_07.1701.V1.1, evm.TU.AsparagusV1_07.2092.V1.1, evm.TU.AsparagusV1_07.3266.V1.1, evm.TU.AsparagusV1_07.3673.V1.1, evm.TU.AsparagusV1_08.1165.V1.1, evm.TU.AsparagusV1_08.2430.V1.1, evm.TU.AsparagusV1_08.2635.V1.1, evm.TU.AsparagusV1_08.2756.V1.1, evm.TU.AsparagusV1_08.3127.V1.1, evm.TU.AsparagusV1_08.3308.V1.1, evm.TU.AsparagusV1_08.3635.V1.1, evm.TU.AsparagusV1_08.441.V1.1, evm.TU.AsparagusV1_08.444.V1.1, evm.TU.AsparagusV1_08.688.V1.1, evm.TU.AsparagusV1_08.781.V1.1, evm.TU.AsparagusV1_08.784.V1.1, evm.TU.AsparagusV1_09.267.V1.1, evm.TU.AsparagusV1_10.1333.V1.1, evm.TU.AsparagusV1_10.196.V1.1, evm.TU.AsparagusV1_10.317.V1.1, evm.TU.AsparagusV1_Unassigned.526.V1.1
